A KEGG organism pathway
Organism: Ictalurus punctatus (channel catfish) (Eukaryotes > Animals > Fishes > Siluriformes)
Genes are placed on KEGG's reference pathway by orthology. The organism may not use every step.

Reactions
- OPC8-CoA => trans-2-Enoyl-OPC8-CoA. OPC8-CoA + FAD <=> trans-2-Enoyl-OPC8-CoA + FADH2 (R07888, EC 1.3.3.6). Catalysed by acyl-CoA oxidase: acox3 (108267732), acox1 (108273108).
- 3-Oxo-OPC8-CoA => OPC6-CoA. OPC6-CoA + Acetyl-CoA <=> CoA + 3-Oxo-OPC8-CoA (R07891, EC 2.3.1.16). Catalysed by acetyl-CoA acyltransferase 1: acaa1 (100528276).
- OPC6-CoA => trans-2-Enoyl-OPC6-CoA. OPC6-CoA + FAD <=> trans-2-Enoyl-OPC6-CoA + FADH2 (R07892, EC 1.3.3.6). Catalysed by acyl-CoA oxidase: acox3, acox1.
- 3-Oxo-OPC6-CoA => OPC4-CoA. OPC4-CoA + Acetyl-CoA <=> CoA + 3-Oxo-OPC6-CoA (R07895, EC 2.3.1.16). Catalysed by acetyl-CoA acyltransferase 1: acaa1.
- OPC4-CoA => trans-2-Enoyl-OPC4-CoA. OPC4-CoA + FAD <=> trans-2-Enoyl-OPC4-CoA + FADH2 (R07896, EC 1.3.3.6). Catalysed by acyl-CoA oxidase: acox3, acox1.
- 3-Oxo-OPC4-CoA => (+)-7-Isojasmonic acid CoA. (+)-7-Isojasmonic acid CoA + Acetyl-CoA <=> CoA + 3-Oxo-OPC4-CoA (R07899, EC 2.3.1.16). Catalysed by acetyl-CoA acyltransferase 1: acaa1.
- (9Z,12Z,15Z)-Octadecatrienoic acid => Stearidonic acid. (9Z,12Z,15Z)-Octadecatrienoic acid + Reduced acceptor + Oxygen <=> Stearidonic acid + Acceptor + 2 H2O (R07861, EC 1.14.19.-). Catalysed by acyl-CoA 6-desaturase (Delta-6 desaturase): fads2 (100305117), 108275104.
- Phosphatidylcholine => (9Z,12Z,15Z)-Octadecatrienoic acid. Phosphatidylcholine + H2O <=> 1-Acyl-sn-glycero-3-phosphocholine + (9Z,12Z,15Z)-Octadecatrienoic acid (R07859, EC 3.1.1.4). Catalysed by secretory phospholipase A2: 108255707, pla2g10 (108256767), 108258821, pla2g12b (108263034), pla2g12a (108263807), pla2g1b (108264938), pla2g3 (108277191), 108277361, proca1 (108278205); phospholipase B1, membrane-associated: 108257774, si:dkey-177p2.18 (108257913), plb1 (108269596), 108269896; cytosolic phospholipase A2: pla2g4ab (108257972), 108269587, 108270284, 108270285, pla2g4aa (108277761); calcium-independent phospholipase A2: pla2g6 (108259399); HRAS-like suppressor 3: 108269055.
- Phosphatidylcholine => (9Z,12Z,15Z)-Octadecatrienoic acid. Phosphatidylcholine + H2O <=> 2-Acyl-sn-glycero-3-phosphocholine + (9Z,12Z,15Z)-Octadecatrienoic acid (R07860, EC 3.1.1.32). Catalysed by HRAS-like suppressor 3: 108269055.

This pathway is alpha-Linolenic acid metabolism - Ictalurus punctatus (channel catfish).
KEGG pathway ipu00592
Class: Metabolism > Lipid metabolism
